Protein modification > phosphorylation > TKL protein kinase superfamily > protein kinase (CrlRLK1)
Marchantia polymorpha, MapMan bin assignment (PLAZA 5.0)

Identifier: 18.4.1.16
Parent bin: Protein modification > phosphorylation > TKL protein kinase superfamily

Genes assigned to this bin (1):
- Mapoly0869s0001
